EMBL GEMs Algoriphagus zhangzhouensis DSM 25035: Pyrimidine catabolism
Organism: Algoriphagus zhangzhouensis DSM 25035
3 reactions and 1 gene.
The model file names no subsystems; reactions are grouped by the subsystem or pathway that their identifiers have in BiGG, VMH, KEGG or MetaCyc, so a group may be only a fragment of its pathway.

reaction | equation | compartment | EC | gene rule | PMID
Dihydropyrimidinase (5,6-dihydrouracil) | 5,6-dihydrouracil + H2O => H+ + N-Carbamoyl-beta-alanine | cytosol | 3.5.2.2 | - | -
B-ureidopropionase | 2 H+ + H2O + N-Carbamoyl-beta-alanine => Beta-Alanine + CO2 + Ammonium | cytosol | 3.5.1.6 | WP_073570996.1 | -
Dihydrouracil dehydrogenase (NADP) | 5,6-dihydrouracil + NADP+ <=> H+ + NADPH + Uracil | cytosol | 1.3.1.2 | - | -